Lipid metabolism > fatty acid biosynthesis > citrate shuttle > ATP-dependent citrate lyase heterodimer > alpha chain
Davidia involucrata, MapMan bin assignment (PLAZA 5.0)

Identifier: 5.1.1.2.1
Parent bin: Lipid metabolism > fatty acid biosynthesis > citrate shuttle > ATP-dependent citrate lyase heterodimer

Genes assigned to this bin (2):
- Dinv29448
- Dinv30933
